Vesicle trafficking > post-Golgi trafficking > coat protein recruiting > ARF-GTPase activation > class I ARF-GAP protein
Digitaria exilis, MapMan bin assignment (PLAZA 5.0)

Identifier: 22.3.2.3.1
Parent bin: Vesicle trafficking > post-Golgi trafficking > coat protein recruiting > ARF-GTPase activation

Genes assigned to this bin (4):
Dexi2A01G0022870, Dexi2B01G0021470, Dexi6A01G0019680, Dexi6B01G0018710
